A KEGG organism pathway
Organism: Borrelia chilensis (Prokaryotes > Bacteria > Spirochaetota > Borreliella)
Genes are placed on KEGG's reference pathway by orthology. The organism may not use every step.

Reactions:
- D-Tagatose 6-phosphate <=> D-Tagatose 1,6-bisphosphate. D-Tagatose 6-phosphate + ATP <=> D-Tagatose 1,6-bisphosphate + ADP (R03236, EC 2.7.1.11). Catalysed by 6-phosphofructokinase 1: OY14_03640.
- D-Tagatose 6-phosphate <=> D-Tagatose 1,6-bisphosphate. CTP + D-Tagatose 6-phosphate <=> CDP + D-Tagatose 1,6-bisphosphate (R03237, EC 2.7.1.11). Catalysed by 6-phosphofructokinase 1: OY14_03640.
- D-Tagatose 6-phosphate <=> D-Tagatose 1,6-bisphosphate. UTP + D-Tagatose 6-phosphate <=> UDP + D-Tagatose 1,6-bisphosphate (R03238, EC 2.7.1.11). Catalysed by 6-phosphofructokinase 1: OY14_03640.
- D-Tagatose 6-phosphate <=> D-Tagatose 1,6-bisphosphate. ITP + D-Tagatose 6-phosphate <=> IDP + D-Tagatose 1,6-bisphosphate (R03239, EC 2.7.1.11). Catalysed by 6-phosphofructokinase 1: OY14_03640.
- D-Glucose 1-phosphate <=> UDP-glucose. UTP + D-Glucose 1-phosphate <=> Diphosphate + UDP-glucose (R00289, EC 2.7.7.9). Catalysed by UTP--glucose-1-phosphate uridylyltransferase: OY14_01015, OY14_00015.
- D-Glucose 1-phosphate <=> alpha-D-Glucose 6-phosphate (R00959, EC 5.4.2.2). Catalysed by phosphoglucomutase: OY14_00020.

The pathway described above: Galactose metabolism - Borrelia chilensis
KEGG pathway bchi00052
Class: Metabolism > Carbohydrate metabolism
